A KEGG organism pathway
Organism: Pseudomonas wayambapalatensis (Prokaryotes > Bacteria > other Gammaproteobacteria > Pseudomonas)
The steps and any description are KEGG's general ones. This genome's genes are matched to them by orthology.

## Reactions
  1D-myo-Inositol 3-phosphate => myo-Inositol. 1D-myo-Inositol 3-phosphate + H2O <=> myo-Inositol + Orthophosphate (R01187, EC 3.1.3.25). Catalysed by myo-inositol-1(or 4)-monophosphatase: HU734_005140.
  Inositol 1-phosphate => myo-Inositol. Inositol 1-phosphate + H2O <=> myo-Inositol + Orthophosphate (R01185, EC 3.1.3.25). Catalysed by myo-inositol-1(or 4)-monophosphatase: HU734_005140.
  3-Oxopropanoate => Acetyl-CoA. 3-Oxopropanoate + CoA + NAD+ <=> Acetyl-CoA + CO2 + NADH + H+ (R00705, EC 1.2.1.18, 1.2.1.27). Catalysed by malonate-semialdehyde dehydrogenase (acetylating) / methylmalonate-semialdehyde dehydrogenase: HU734_004205, HU734_004270, HU734_004370.
  3-Oxopropanoate => Acetyl-CoA. 3-Oxopropanoate + CoA + NADP+ <=> Acetyl-CoA + CO2 + NADPH + H+ (R00706, EC 1.2.1.18). Catalysed by malonate-semialdehyde dehydrogenase (acetylating) / methylmalonate-semialdehyde dehydrogenase: HU734_004205, HU734_004270, HU734_004370.
  Glycerone phosphate => D-Glyceraldehyde 3-phosphate. D-Glyceraldehyde 3-phosphate <=> Glycerone phosphate (R01015, EC 5.3.1.1). Catalysed by triosephosphate isomerase (TIM): tpiA (HU734_022430).
  myo-Inositol 4-phosphate => myo-Inositol. myo-Inositol 4-phosphate + H2O <=> myo-Inositol + Orthophosphate (R01186, EC 3.1.3.25). Catalysed by myo-inositol-1(or 4)-monophosphatase: HU734_005140.

Name of this pathway: Inositol phosphate metabolism - Pseudomonas wayambapalatensis
KEGG pathway pwy00562
Class: Metabolism > Carbohydrate metabolism
